Organism: Desulfovibrio desulfuricans IC1, genome GCF_017815575.1 (Thermodesulfobacteriota); 5 of 8 orthologous groups of one pathway present.

- PdxB, 4-phosphoerythronate dehydrogenase (COG1052; EC 1.1.1.290): J8J02_RS04810 (WP_022658276.1, 322 aa), J8J02_RS06260 (WP_209819163.1, 325 aa)
- dxs, Deoxyxylulose-5-phosphate synthase (COG1154; EC 2.2.1.7): J8J02_RS06620 (WP_022659297.1, 633 aa)
- pdxA, 4-hydroxy-L-threonine phosphate dehydrogenase PdxA (COG1995; EC 1.1.1.262): J8J02_RS00070 (WP_022659086.1, 331 aa)
- SNZ1, Pyridoxal 5'-phosphate synthase subunit PdxS (COG0214; EC 4.3.3.6): J8J02_RS11450 (WP_022659628.1, 293 aa)
- SNZ2, Pyridoxal 5'-phosphate synthase subunit PdxT (glutamine amidotransferase) (COG0311; EC 4.3.3.6): J8J02_RS11455 (WP_022659627.1, 192 aa)
Not found in this genome: pdxJ (COG0854), pdxK (COG2240), pdxH (COG0259)

Pathway or system: Pyridoxal phosphate biosynthesis.
